One subsystem of Path2Models BMID000000141403, a genome-scale metabolic model of Burkholderia ambifaria (strain MC40-6): 3 reactions and 4 genes.
The model assigns no subsystems; reactions are grouped by the KEGG pathway of their KEGG reaction, so a group may be only a fragment of its pathway. Arrows are two-way because the pipeline did not curate directions.

- 2 Farnesyl diphosphate <=> diphosphate(3-) + presqualene diphosphate in the intracellular. farnesyl-diphosphate:farnesyl-diphosphate farnesyltransferase (EC 2.5.1.-, 2.5.1.103, 2.5.1.21, 2.5.1.96), encoded by BamMC406_4159 or MetaCyc_GH38_4236_MONOMER or MetaCyc_GH38_5589_MONOMER or MetaCyc_GH38_1898_MONOMER.
- H(+) + presqualene diphosphate + NADPH <=> diphosphate(3-) + squalene + NADP(+) in the intracellular. presqualene-diphosphate diphosphate-lyase (reducing, squalene-forming) (EC 1.3.1.-, 1.3.1.96, 2.5.1.21), encoded by BamMC406_4159 or MetaCyc_GH38_4236_MONOMER or MetaCyc_GH38_5589_MONOMER or MetaCyc_GH38_1898_MONOMER.
- H(+) + squalene + dioxygen + NADPH <=> (S)-2,3-epoxysqualene + H2O + NADP(+) in the intracellular. squalene,NADPH:oxygen oxidoreductase (2,3-epoxidizing) (EC 1.14.13.132, 1.14.99.7), no gene assigned.

Subsystem: Steroid biosynthesis